Organism: Natronococcus amylolyticus DSM 10524. Proteins placed by automatic annotation (unreviewed entries).

Sub-pathway: L-seryl-tRNA(Sec) from L-serine and tRNA(Sec)
Step 1 of 1: serine--tRNA ligase (EC 6.1.1.11). Genes: serS (C491_05976, L9XGT6)
  tRNA(Ser) + L-serine + ATP = L-seryl-tRNA(Ser) + AMP + diphosphate + H(+) [RHEA:12292]
  tRNA(Sec) + L-serine + ATP = L-seryl-tRNA(Sec) + AMP + diphosphate + H(+) [RHEA:42580]

Pathway: selenocysteinyl-tRNA(Sec) biosynthesis (aminoacyl-trna biosynthesis) in Natronococcus amylolyticus DSM 10524.
